Organism: Rattus norvegicus (translated from human by orthology)
Evidence: text mining, prediction, high-throughput screens or automatic expansion of pathway diagrams; not curated as such by hand

Text-mined or predicted regulation:
Csnk1e acts on [this gene product] [NetworKIN; PMID 17570479]
Transcription factors without a cited paper, each regulates transcription of [this gene product]: A0A8I5ZMQ8, Egr1, Esr1, Fos, Hnf4a [PAZAR, DoRothEA confidence D]; E2f6, Ep300, Pax5 [ENCODE-distal]; Mbd2 [HOCOMOCO, ReMap, DoRothEA confidence C]; Tfap2c [ARACNe-GTEx, PAZAR, DoRothEA confidence D]; Zbtb7a, Zhx2 [ReMap, DoRothEA confidence D]

Target: A6HXN4
Identifier: A6HXN4